# Protein modification > phosphorylation > TKL protein kinase superfamily > protein kinase (LRR-V)

Organism: Vaccinium macrocarpon
Source: MapMan bin assignment (PLAZA 5.0)

Genes assigned to this bin (5):
- vmacro07934
- vmacro15803
- vmacro22788
- vmacro12269
- vmacro18712

Identifier: 18.4.1.5
Parent bin: Protein modification > phosphorylation > TKL protein kinase superfamily
